One subsystem of AGORA2 Anaerostipes hadrus ERR1022326, a genome-scale metabolic model of Anaerostipes hadrus ERR1022326, version 2.01: 15 reactions and 11 genes.

- L-aspartate + H2O + O2 -> Hydrogen peroxide + Ammonium + Oxaloacetate in the cytosol. L-aspartate oxidase (EC 1.4.3.16), encoded by ERR1022326.contigs.RAST.CDS.2121.
- L-aspartate + Fumarate -> H+ + Iminoaspartate + Succinate in the cytosol. L-aspartate oxidase (EC 1.4.3.16), no gene assigned.
- Dihydroxyacetone phosphate + Iminoaspartate -> 2 H2O + phosphate + quinolinate(2-) in the cytosol. quinolinate synthase (EC 4.1.99.-), encoded by ERR1022326.contigs.RAST.CDS.2122.
- 2 H+ + 5-Phospho-alpha-D-ribose 1-diphosphate + quinolinate(2-) -> CO2 + Nicotinate D-ribonucleotide + Diphosphate in the cytosol. Nicotinate-Nucleotide Diphosphorylase (Carboxylating) (EC 2.4.2.19), encoded by ERR1022326.contigs.RAST.CDS.2120.
- ATP + H+ + Nicotinate D-ribonucleotide -> Deamino-NAD+ + Diphosphate in the cytosol. Nicotinate-Nucleotide Adenylyltransferase (EC 2.7.7.1, 2.7.7.18), encoded by ERR1022326.contigs.RAST.CDS.2366.
- ATP + Deamino-NAD+ + Ammonium -> AMP + H+ + NAD+ + Diphosphate in the cytosol. NAD synthase (nh3) (EC 6.3.1.5, 6.3.5.1), encoded by ERR1022326.contigs.RAST.CDS.2764.
- ATP + Deamino-NAD+ + L-glutamine + H2O -> AMP + L-glutamate + H+ + NAD+ + Diphosphate in the cytosol. NAD Synthase (Glutamine-Hydrolysing) (EC 6.3.5.1), encoded by ERR1022326.contigs.RAST.CDS.2764.
- 5,6-Dimethylbenzimidazole + Nicotinate D-ribonucleotide -> N1-(5-Phospho-alpha-D-ribosyl)-5,6-dimethylbenzimidazole + H+ + Nicotinate in the cytosol. Nicotinate-nucleotide dimethylbenzimidazole phosphoribosyltransferase (EC 2.4.2.21), no gene assigned.
- H+ + Nicotinate + 5-Phospho-alpha-D-ribose 1-diphosphate -> Nicotinate D-ribonucleotide + Diphosphate in the cytosol. NAPRTase (EC 2.4.2.11), encoded by ERR1022326.contigs.RAST.CDS.1396.
- H+ + Nicotinate + alpha-D-Ribose 1-phosphate <-> Nicotinate D-ribonucleoside + phosphate in the cytosol. nucleotide phosphatase (EC 2.4.2.1), encoded by ERR1022326.contigs.RAST.CDS.1666 or ERR1022326.contigs.RAST.CDS.1802 or ERR1022326.contigs.RAST.CDS.1505.
- L-aspartate + O2 -> Hydrogen peroxide + H+ + Iminoaspartate in the cytosol. L-aspartate oxidase (EC 1.4.3.16), encoded by ERR1022326.contigs.RAST.CDS.2121.
- ATP + NAD+ -> ADP + H+ + NADP+ in the cytosol. NAD Kinase (EC 2.7.1.23), encoded by ERR1022326.contigs.RAST.CDS.974.
- dTTP + NAD+ -> dTDP + H+ + NADP+ in the cytosol. NAD kinase (dTTP) (EC 2.7.1.23), encoded by ERR1022326.contigs.RAST.CDS.974.
- phosphate + N-Ribosylnicotinamide <-> H+ + Nicotinamide + alpha-D-Ribose 1-phosphate in the cytosol. Purine-Nucleoside Phosphorylase (EC 2.4.2.-, 2.4.2.1), encoded by ERR1022326.contigs.RAST.CDS.1666 or ERR1022326.contigs.RAST.CDS.1505 or ERR1022326.contigs.RAST.CDS.1802.
- H2O + Nicotinamide -> Nicotinate + Ammonium in the cytosol. nicotinamidase (EC 3.5.1.19), encoded by ERR1022326.contigs.RAST.CDS.1897.

Genes: ERR1022326.contigs.RAST.CDS.2121, ERR1022326.contigs.RAST.CDS.974, ERR1022326.contigs.RAST.CDS.2764, ERR1022326.contigs.RAST.CDS.1396, ERR1022326.contigs.RAST.CDS.1897, ERR1022326.contigs.RAST.CDS.2366, ERR1022326.contigs.RAST.CDS.2120, ERR1022326.contigs.RAST.CDS.1666, ERR1022326.contigs.RAST.CDS.1802, ERR1022326.contigs.RAST.CDS.1505, ERR1022326.contigs.RAST.CDS.2122

Subsystem: NAD metabolism